Histidine metabolism in Palaeococcus pacificus DY20341
Subsystem of KBase model GCF_000725425.1, a genome-scale metabolic model of Palaeococcus pacificus DY20341. It holds 10 reactions and 9 genes.
The model file names no subsystems; reactions are grouped by the subsystem or pathway that their identifiers have in BiGG, VMH, KEGG or MetaCyc, so a group may be only a fragment of its pathway.

- 2-Oxoglutarate + L-histidinol-phosphate ⇌ L-Glutamate + imidazole acetol-phosphate in the cytosol. 5-Amino-2-oxopentanoate:2-oxoglutarate aminotransferase (EC 2.6.1.9), encoded by hisC [PAP_RS03845]. KEGG R03243.
- ATP + PRPP → PPi + H+ + Phosphoribosyl-ATP in the cytosol. 1-(5-phospho-D-ribosyl)-ATP:diphosphate phospho-alpha-D-ribosyl-transferase (EC 2.4.2.17), encoded by hisG [PAP_RS03810] or PAP_RS03805. KEGG R01071.
- H2O + Phosphoribosyl-ATP → PPi + 2 H+ + Phosphoribosyl-AMP in the cytosol. Phosphoribosyl-ATP pyrophosphohydrolase (EC 3.6.1.31), encoded by hisIE [PAP_RS03840]. KEGG R04035.
- H2O + Phosphoribosyl-AMP ⇌ phosphoribosylformiminoaicar-phosphate in the cytosol. 1-(5-phospho-D-ribosyl)-AMP 1,6-hydrolase (EC 3.5.4.19), encoded by hisIE [PAP_RS03840]. KEGG R04037.
- H+ + phosphoribosylformiminoaicar-phosphate ⇌ phosphoribulosylformimino-AICAR-phosphate in the cytosol. N-(5'-Phospho-D-ribosylformimino)-5-amino-1- (5''-phospho-D-ribosyl)-4-imidazolecarboxamide ketol-isomerase (EC 5.3.1.16), encoded by hisA [PAP_RS03830]. KEGG R04640.
- L-Glutamine + phosphoribulosylformimino-AICAR-phosphate → L-Glutamate + 2 H+ + D-erythro-imidazol-glycerol-phosphate + AICAR in the cytosol. Imidazole-glycerol-3-phosphate synthase (EC 2.4.2.-, 4.1.3.-, 4.3.2.10), encoded by hisF [PAP_RS03835] and hisH [PAP_RS03825]. KEGG R04558.
- D-erythro-imidazol-glycerol-phosphate → H2O + imidazole acetol-phosphate in the cytosol. D-erythro-1-(Imidazol-4-yl)glycerol 3-phosphate hydro-lyase (EC 4.2.1.19), encoded by hisB [PAP_RS03820]. KEGG R03457.
- H2O + L-histidinol-phosphate → Phosphate + L-Histidinol in the cytosol. L-Histidinol-phosphate phosphohydrolase (EC 3.1.3.15), no gene assigned. KEGG R03013.
- NAD + L-Histidinol ⇌ NADH + H+ + L-Histidinal in the cytosol. L-Histidinol:NAD+ oxidoreductase (EC 1.1.1.23), encoded by hisD [PAP_RS03815]. KEGG R03012.
- H2O + NAD + L-Histidinal → NADH + 2 H+ + L-Histidine in the cytosol. L-Histidinal:NAD+ oxidoreductase (EC 1.1.1.23), encoded by hisD [PAP_RS03815]. KEGG R01163.

Genes: hisC, hisG, PAP_RS03805, hisD, hisIE, hisA, hisF, hisH, hisB